Organism: Prunella vulgaris. Proteins placed by automatic annotation (unreviewed entries).

Other members. Genes: IDI2 (A0A6B7L8U8), IDI1 (A0A6B7LFC9)

Pathway: chlorophyll biosynthesis (porphyrin-containing compound metabolism) in Prunella vulgaris.
